N(7)-methylguanine-tRNA biosynthesis in Pseudanabaena biceps PCC 7429

Class: tRNA modification. Proteins placed by automatic annotation (unreviewed entries).

Member: tRNA (guanine(46)-N(7))-methyltransferase (EC 2.1.1.33). Genes: trmB (Pse7429DRAFT_0261, L8N720)
  guanosine(46) in tRNA + S-adenosyl-L-methionine = N(7)-methylguanosine(46) in tRNA + S-adenosyl-L-homocysteine [RHEA:42708]
